# Purine metabolism - Corynebacterium ihumii
KEGG pathway cihu00230
Organism: Corynebacterium ihumii (Prokaryotes > Bacteria > Actinomycetota > Corynebacterium)
Derived from the reference map by orthology, which does not show that the pathway is active here.
Class: Metabolism > Nucleotide metabolism

[De novo purine biosynthesis, PRPP + glutamine => IMP (module M00048, complete in this genome)]
Step 1: 5-Phospho-alpha-D-ribose 1-diphosphate + L-Glutamine => 5-Phosphoribosylamine. 5-Phosphoribosylamine + Diphosphate + L-Glutamate <=> L-Glutamine + 5-Phospho-alpha-D-ribose 1-diphosphate + H2O (R01072, EC 2.4.2.14). Catalysed by amidophosphoribosyltransferase: purF (CIHUM_09190).
Step 2: 5-Phosphoribosylamine => 5'-Phosphoribosylglycinamide. ATP + 5-Phosphoribosylamine + Glycine <=> ADP + Orthophosphate + 5'-Phosphoribosylglycinamide (R04144, EC 6.3.4.13). Catalysed by phosphoribosylamine---glycine ligase: purD (CIHUM_09270).
Step 3: 5'-Phosphoribosylglycinamide => 5'-Phosphoribosyl-N-formylglycinamide. 10-Formyltetrahydrofolate + 5'-Phosphoribosylglycinamide <=> Tetrahydrofolate + 5'-Phosphoribosyl-N-formylglycinamide (R04325, EC 2.1.2.2). Catalysed by phosphoribosylglycinamide formyltransferase 1: purN (CIHUM_03450). Alternatively: Formate + ATP + 5'-Phosphoribosylglycinamide <=> ADP + Orthophosphate + 5'-Phosphoribosyl-N-formylglycinamide (R06974, EC 6.3.1.21). Catalysed by phosphoribosylglycinamide formyltransferase 2: purT (CIHUM_09695).
Step 4: 5'-Phosphoribosyl-N-formylglycinamide => 2-(Formamido)-N1-(5'-phosphoribosyl)acetamidine. ATP + 5'-Phosphoribosyl-N-formylglycinamide + L-Glutamine + H2O <=> ADP + Orthophosphate + 2-(Formamido)-N1-(5'-phosphoribosyl)acetamidine + L-Glutamate (R04463, EC 6.3.5.3). Catalysed by phosphoribosylformylglycinamidine synthase subunit PurS: CIHUM_09215; phosphoribosylformylglycinamidine synthase subunit PurQ / glutaminase: purQ (CIHUM_09210); phosphoribosylformylglycinamidine synthase subunit PurL: purL (CIHUM_09205).
Step 5: 2-(Formamido)-N1-(5'-phosphoribosyl)acetamidine => Aminoimidazole ribotide. ATP + 2-(Formamido)-N1-(5'-phosphoribosyl)acetamidine <=> ADP + Orthophosphate + Aminoimidazole ribotide (R04208, EC 6.3.3.1). Catalysed by phosphoribosylformylglycinamidine cyclo-ligase: purM (CIHUM_09185).
Step 6: Aminoimidazole ribotide => 5-Carboxyamino-1-(5-phospho-D-ribosyl)imidazole. ATP + Aminoimidazole ribotide + HCO3- <=> ADP + Orthophosphate + 5-Carboxyamino-1-(5-phospho-D-ribosyl)imidazole (R07404, EC 6.3.4.18). Catalysed by 5-(carboxyamino)imidazole ribonucleotide synthase: purK (CIHUM_02655).
Step 7: 5-Carboxyamino-1-(5-phospho-D-ribosyl)imidazole <=> 1-(5-Phospho-D-ribosyl)-5-amino-4-imidazolecarboxylate (R07405, EC 5.4.99.18). Catalysed by 5-(carboxyamino)imidazole ribonucleotide mutase: purE (CIHUM_02660).
Step 8: 1-(5-Phospho-D-ribosyl)-5-amino-4-imidazolecarboxylate <=> 1-(5'-Phosphoribosyl)-5-amino-4-(N-succinocarboxamide)-imidazole. ATP + 1-(5-Phospho-D-ribosyl)-5-amino-4-imidazolecarboxylate + L-Aspartate <=> ADP + Orthophosphate + 1-(5'-Phosphoribosyl)-5-amino-4-(N-succinocarboxamide)-imidazole (R04591, EC 6.3.2.6). Catalysed by phosphoribosylaminoimidazole-succinocarboxamide synthase: purC (CIHUM_09255).
Step 9: 1-(5'-Phosphoribosyl)-5-amino-4-(N-succinocarboxamide)-imidazole <=> 1-(5'-Phosphoribosyl)-5-amino-4-imidazolecarboxamide. 1-(5'-Phosphoribosyl)-5-amino-4-(N-succinocarboxamide)-imidazole <=> Fumarate + 1-(5'-Phosphoribosyl)-5-amino-4-imidazolecarboxamide (R04559, EC 4.3.2.2). Catalysed by adenylosuccinate lyase: purB (CIHUM_09265).
Step 10: 1-(5'-Phosphoribosyl)-5-amino-4-imidazolecarboxamide => 1-(5'-Phosphoribosyl)-5-formamido-4-imidazolecarboxamide. 10-Formyltetrahydrofolate + 1-(5'-Phosphoribosyl)-5-amino-4-imidazolecarboxamide <=> Tetrahydrofolate + 1-(5'-Phosphoribosyl)-5-formamido-4-imidazolecarboxamide (R04560, EC 2.1.2.3). Catalysed by phosphoribosylaminoimidazolecarboxamide formyltransferase / IMP cyclohydrolase: purH (CIHUM_03455).
Step 11: 1-(5'-Phosphoribosyl)-5-formamido-4-imidazolecarboxamide <=> IMP. IMP + H2O <=> 1-(5'-Phosphoribosyl)-5-formamido-4-imidazolecarboxamide (R01127, EC 3.5.4.10). Catalysed by phosphoribosylaminoimidazolecarboxamide formyltransferase / IMP cyclohydrolase: purH.

[Guanine ribonucleotide biosynthesis, IMP => GDP,GTP (module M00050, complete in this genome)]
Step 1: IMP => Xanthosine 5'-phosphate. IMP + NAD+ + H2O <=> Xanthosine 5'-phosphate + NADH + H+ (R01130, EC 1.1.1.205). Catalysed by IMP dehydrogenase: guaB (CIHUM_02215), CIHUM_02220.
Step 2: Xanthosine 5'-phosphate => GMP. ATP + Xanthosine 5'-phosphate + Ammonia <=> AMP + Diphosphate + GMP (R01230, EC 6.3.5.2). Catalysed by GMP synthase (glutamine-hydrolysing): guaA1 (CIHUM_02230), guaA3 (CIHUM_05875). Alternatively: ATP + Xanthosine 5'-phosphate + L-Glutamine + H2O <=> AMP + Diphosphate + GMP + L-Glutamate (R01231, EC 6.3.5.2). Catalysed by GMP synthase (glutamine-hydrolysing): guaA1, guaA3.
Step 3: GMP <=> GDP. ATP + GMP <=> ADP + GDP (R00332, EC 2.7.4.8). Catalysed by guanylate kinase: gmk (CIHUM_06135).
Step 4: GDP <=> GTP. ATP + GDP <=> ADP + GTP (R00330, EC 2.7.4.6). Catalysed by nucleoside-diphosphate kinase: ndk (CIHUM_08555).

[Adenine ribonucleotide biosynthesis, IMP => ADP,ATP (module M00049, complete in this genome)]
Step 1: IMP => N6-(1,2-Dicarboxyethyl)-AMP. GTP + IMP + L-Aspartate <=> GDP + Orthophosphate + N6-(1,2-Dicarboxyethyl)-AMP (R01135, EC 6.3.4.4). Catalysed by adenylosuccinate synthase: purA (CIHUM_09705).
Step 2: N6-(1,2-Dicarboxyethyl)-AMP => AMP. N6-(1,2-Dicarboxyethyl)-AMP <=> Fumarate + AMP (R01083, EC 4.3.2.2). Catalysed by adenylosuccinate lyase: purB.
Step 3: AMP <=> ADP. ATP + AMP <=> 2 ADP (R00127, EC 2.7.4.3). Catalysed by adenylate kinase: adk (CIHUM_02005).
Step 4: ADP <=> ATP. ATP + NDP <=> ADP + Nucleoside triphosphate (R00331, EC 2.7.4.6). Catalysed by nucleoside-diphosphate kinase: ndk.

[Deoxyribonucleotide biosynthesis, ADP/GDP/CDP/UDP => dATP/dGTP/dCTP/dUTP (module M00053, complete in this genome)]
Step 1: ADP => dADP. dADP + Thioredoxin disulfide + H2O <=> Thioredoxin + ADP (R02017, EC 1.17.4.1). Catalysed by ribonucleoside-diphosphate reductase alpha chain: nrdE2 (CIHUM_08915); ribonucleoside-diphosphate reductase beta chain: nrdF2 (CIHUM_08905).
Step 2: dADP <=> dATP. ATP + dADP <=> ADP + dATP (R01137, EC 2.7.4.6). Catalysed by nucleoside-diphosphate kinase: ndk.
Step 3: New starting compound: GDP => dGDP. dGDP + Thioredoxin disulfide + H2O <=> GDP + Thioredoxin (R02019, EC 1.17.4.1). Catalysed by ribonucleoside-diphosphate reductase alpha chain: nrdE2; ribonucleoside-diphosphate reductase beta chain: nrdF2.
Step 4: dGDP <=> dGTP. ATP + dGDP <=> ADP + dGTP (R01857, EC 2.7.4.6). Catalysed by nucleoside-diphosphate kinase: ndk.
Step 5: New starting compound: CDP => dCDP. dCDP + Thioredoxin disulfide + H2O <=> Thioredoxin + CDP (R02024, EC 1.17.4.1). Catalysed by ribonucleoside-diphosphate reductase alpha chain: nrdE2; ribonucleoside-diphosphate reductase beta chain: nrdF2.
Step 6: dCDP => dCTP. ATP + dCDP <=> ADP + dCTP (R02326, EC 2.7.4.6). Catalysed by nucleoside-diphosphate kinase: ndk.
Step 7: New starting compound: UDP => dUDP. dUDP + Thioredoxin disulfide + H2O <=> Thioredoxin + UDP (R02018, EC 1.17.4.1). Catalysed by ribonucleoside-diphosphate reductase alpha chain: nrdE2; ribonucleoside-diphosphate reductase beta chain: nrdF2.
Step 8: dUDP => dUTP. ATP + dUDP <=> ADP + dUTP (R02331, EC 2.7.4.6). Catalysed by nucleoside-diphosphate kinase: ndk.

[Adenine ribonucleotide degradation, AMP => Urate (module M00958, partly present)]
Step 1: AMP => IMP. Reaction R00181. No gene is listed for this step.
Step 2: IMP => Inosine. IMP + H2O <=> Inosine + Orthophosphate (R01126, EC 3.1.3.5). Catalysed by 5'-nucleotidase: yhcR1 (CIHUM_04190), yhcR2 (CIHUM_06305); 5'-nucleotidase: nagD (CIHUM_07840).
Step 3: From the substrate of step 1: AMP => Adenosine. AMP + H2O <=> Adenosine + Orthophosphate (R00183, EC 3.1.3.5). Catalysed by 5'-nucleotidase: yhcR1, yhcR2; 5'-nucleotidase: nagD.
Step 4: Adenosine => Inosine. Adenosine + H2O <=> Inosine + Ammonia (R01560, EC 3.5.4.4). Catalysed by purine-nucleoside/S-methyl-5'-thioadenosine phosphorylase / adenosine deaminase: yfiH (CIHUM_07410).
Step 5: Inosine <=> Hypoxanthine. Inosine + Orthophosphate <=> Hypoxanthine + alpha-D-Ribose 1-phosphate (R01863, EC 2.4.2.1). Catalysed by purine-nucleoside/S-methyl-5'-thioadenosine phosphorylase / adenosine deaminase: yfiH.
Step 6: Hypoxanthine => Xanthine. Reaction R01768 or R01769. No gene is listed for this step.
Step 7: Xanthine => Urate. Reaction R02103 or R02107. No gene is listed for this step.

[Guanine ribonucleotide degradation, GMP => Urate (module M00959, partly present)]
Step 1: GMP => Guanosine. GMP + H2O <=> Guanosine + Orthophosphate (R01227, EC 3.1.3.5). Catalysed by 5'-nucleotidase: yhcR1, yhcR2; 5'-nucleotidase: nagD.
Step 2: Guanosine <=> Guanine. Guanosine + Orthophosphate <=> Guanine + alpha-D-Ribose 1-phosphate (R02147, EC 2.4.2.1). Catalysed by purine-nucleoside/S-methyl-5'-thioadenosine phosphorylase / adenosine deaminase: yfiH.
Step 3: Guanine => Xanthine. Reaction R01676. No gene is listed for this step.
Step 4: Xanthine => Urate. Reaction R02103 or R02107. No gene is listed for this step.

[Further reactions]
- D-Ribose 5-phosphate => 5-Phospho-alpha-D-ribose 1-diphosphate. ATP + D-Ribose 5-phosphate <=> AMP + 5-Phospho-alpha-D-ribose 1-diphosphate (R01049, EC 2.7.6.1). Catalysed by ribose-phosphate pyrophosphokinase: prs (CIHUM_03895).
- 1-(5'-Phosphoribosyl)-5-amino-4-imidazolecarboxamide <=> 5-Amino-4-imidazolecarboxyamide. 1-(5'-Phosphoribosyl)-5-amino-4-imidazolecarboxamide + Diphosphate <=> 5-Amino-4-imidazolecarboxyamide + 5-Phospho-alpha-D-ribose 1-diphosphate (R04378, EC 2.4.2.7). Catalysed by adenine phosphoribosyltransferase: apt (CIHUM_06315).
- AMP => Adenine. AMP + H2O <=> Adenine + D-Ribose 5-phosphate (R00182, EC 3.2.2.4). Catalysed by AMP nucleosidase: amn (CIHUM_00265).
- Hypoxanthine => IMP. IMP + Diphosphate <=> Hypoxanthine + 5-Phospho-alpha-D-ribose 1-diphosphate (R01132, EC 2.4.2.8). Catalysed by hypoxanthine phosphoribosyltransferase: hpt (CIHUM_09465).
- dAMP <=> dADP. ATP + dAMP <=> ADP + dADP (R01547, EC 2.7.4.3). Catalysed by adenylate kinase: adk.
- dAMP <=> Deoxyadenosine. dAMP + H2O <=> Deoxyadenosine + Orthophosphate (R02088, EC 3.1.3.5). Catalysed by 5'-nucleotidase: yhcR1, yhcR2; 5'-nucleotidase: nagD.
- AMP <=> Adenine. AMP + Diphosphate <=> Adenine + 5-Phospho-alpha-D-ribose 1-diphosphate (R00190, EC 2.4.2.7). Catalysed by adenine phosphoribosyltransferase: apt.
- Inosine => Hypoxanthine. Inosine + H2O <=> Hypoxanthine + D-Ribose (R01770, EC 3.2.2.1, 3.2.2.2). Catalysed by purine nucleosidase: rihA1 (CIHUM_04500); inosine/uridine nucleosidase: rihB (CIHUM_07875).
- Adenosine => Adenine. Adenosine + H2O <=> Adenine + D-Ribose (R01245, EC 3.2.2.1). Catalysed by purine nucleosidase: rihA1.
- Adenosine <=> Adenine. Adenosine + Orthophosphate <=> Adenine + alpha-D-Ribose 1-phosphate (R01561, EC 2.4.2.1). Catalysed by purine-nucleoside/S-methyl-5'-thioadenosine phosphorylase / adenosine deaminase: yfiH.
- Xanthine => Xanthosine 5'-phosphate. Xanthosine 5'-phosphate + Diphosphate <=> Xanthine + 5-Phospho-alpha-D-ribose 1-diphosphate (R02142, EC 2.4.2.8). Catalysed by hypoxanthine phosphoribosyltransferase: hpt.
- Xanthosine 5'-phosphate => Xanthosine. Xanthosine 5'-phosphate + H2O <=> Xanthosine + Orthophosphate (R02719, EC 3.1.3.5). Catalysed by 5'-nucleotidase: yhcR1, yhcR2; 5'-nucleotidase: nagD.
- Xanthosine => Xanthine. Xanthosine + H2O <=> Xanthine + D-Ribose (R02143, EC 3.2.2.1). Catalysed by purine nucleosidase: rihA1.
- ADP => P1,P4-Bis(5'-adenosyl)tetraphosphate. ADP + ATP <=> Orthophosphate + P1,P4-Bis(5'-adenosyl)tetraphosphate (R00126, EC 2.7.7.53). Catalysed by ATP adenylyltransferase: CIHUM_06375.
- ATP => 3',5'-Cyclic AMP. ATP <=> 3',5'-Cyclic AMP + Diphosphate (R00089, EC 4.6.1.1). Catalysed by adenylate cyclase: cyaB (CIHUM_00865).
- Guanosine => Guanine. Guanosine + H2O <=> Guanine + D-Ribose (R01677, EC 3.2.2.1). Catalysed by purine nucleosidase: rihA1.
- Guanine => GMP. GMP + Diphosphate <=> Guanine + 5-Phospho-alpha-D-ribose 1-diphosphate (R01229, EC 2.4.2.8). Catalysed by hypoxanthine phosphoribosyltransferase: hpt.
- dGTP => dGMP. dGTP + H2O <=> dGMP + Diphosphate (R01855, EC 3.6.1.-). Catalysed by XTP/dITP diphosphohydrolase: CIHUM_08850.
- dGMP <=> Deoxyguanosine. dGMP + H2O <=> Deoxyguanosine + Orthophosphate (R01968, EC 3.1.3.5). Catalysed by 5'-nucleotidase: yhcR1, yhcR2; 5'-nucleotidase: nagD.
- dGMP <=> dGDP. ATP + dGMP <=> ADP + dGDP (R02090, EC 2.7.4.8). Catalysed by guanylate kinase: gmk.
- N6-Succino-2-amino-2'-deoxyadenylate => dZMP. N6-Succino-2-amino-2'-deoxyadenylate <=> dZMP + Fumarate (R12851, EC 4.3.2.2). Catalysed by adenylosuccinate lyase: purB.
- dZMP => dZDP. dZMP + ATP <=> dZDP + ADP (R12852, EC 2.7.4.8). Catalysed by guanylate kinase: gmk.
- dZDP => dZTP. dZDP + ATP <=> dZTP + ADP (R12853, EC 2.7.4.6). Catalysed by nucleoside-diphosphate kinase: ndk.
- dGTP => Deoxyguanosine. dGTP + H2O <=> Deoxyguanosine + Triphosphate (R01856, EC 3.1.5.1). Catalysed by dGTPase: dgt (CIHUM_08145).
- GTP => Guanosine 3'-diphosphate 5'-triphosphate. ATP + GTP <=> AMP + Guanosine 3'-diphosphate 5'-triphosphate (R00429, EC 2.7.6.5). Catalysed by GTP diphosphokinase / guanosine-3',5'-bis(diphosphate) 3'-diphosphatase: relA (CIHUM_06310).
- Guanosine 3'-diphosphate 5'-triphosphate <=> Guanosine 3',5'-bis(diphosphate). Guanosine 3'-diphosphate 5'-triphosphate + H2O <=> Guanosine 3',5'-bis(diphosphate) + Orthophosphate (R03409, EC 3.6.1.11, 3.6.1.40). Catalysed by exopolyphosphatase / guanosine-5'-triphosphate,3'-diphosphate pyrophosphatase: ppx (CIHUM_01355), gppA (CIHUM_08040).
- Guanosine 3',5'-bis(diphosphate) <=> GDP. Guanosine 3',5'-bis(diphosphate) + H2O <=> GDP + Diphosphate (R00336, EC 3.1.7.2). Catalysed by GTP diphosphokinase / guanosine-3',5'-bis(diphosphate) 3'-diphosphatase: relA.
- GTP => 3',5'-Cyclic GMP. GTP <=> 3',5'-Cyclic GMP + Diphosphate (R00434, EC 4.6.1.1). Catalysed by adenylate cyclase: cyaB.
- IDP <=> ITP. ATP + IDP <=> ADP + ITP (R00722, EC 2.7.4.6). Catalysed by nucleoside-diphosphate kinase: ndk.
- ITP => IMP. ITP + H2O <=> IMP + Diphosphate (R00720, EC 3.6.1.66). Catalysed by XTP/dITP diphosphohydrolase: CIHUM_08850.
- alpha-D-Ribose 1-phosphate <=> D-Ribose 5-phosphate (R01057, EC 5.4.2.2). Catalysed by phosphoglucomutase: pgm (CIHUM_08980).
- XTP => Xanthosine 5'-phosphate. XTP + H2O <=> Xanthosine 5'-phosphate + Diphosphate (R02720, EC 3.6.1.66). Catalysed by XTP/dITP diphosphohydrolase: CIHUM_08850.
- dIDP <=> dITP. ATP + dIDP <=> ADP + dITP (R03530, EC 2.7.4.6). Catalysed by nucleoside-diphosphate kinase: ndk.
- dITP => 2'-Deoxyinosine 5'-phosphate. dITP + H2O <=> 2'-Deoxyinosine 5'-phosphate + Diphosphate (R03531, EC 3.6.1.66). Catalysed by XTP/dITP diphosphohydrolase: CIHUM_08850.
- Sulfate => Adenylyl sulfate. ATP + Sulfate <=> Diphosphate + Adenylyl sulfate (R00529, EC 2.7.7.4). Catalysed by sulfate adenylyltransferase subunit 1: cysNC (CIHUM_09870); sulfate adenylyltransferase subunit 2: cysD (CIHUM_09875).
- Adenylyl sulfate => P1,P4-Bis(5'-adenosyl)tetraphosphate. Adenylyl sulfate + ATP <=> Sulfate + P1,P4-Bis(5'-adenosyl)tetraphosphate (R01618, EC 2.7.7.53). Catalysed by ATP adenylyltransferase: CIHUM_06375.

[Modules complete in this genome]
- De novo purine biosynthesis, PRPP + glutamine => IMP (M00048)
- Adenine ribonucleotide biosynthesis, IMP => ADP,ATP (M00049)
- Guanine ribonucleotide biosynthesis, IMP => GDP,GTP (M00050)
- Deoxyribonucleotide biosynthesis, ADP/GDP/CDP/UDP => dATP/dGTP/dCTP/dUTP (M00053)
- PRPP biosynthesis, ribose-5P => PRPP (M00005)
